Complex: Predicted complex ANKS3-ANKS6-NEK6-NEK7 and others
Organism: Homo sapiens
Complex Portal accession: CPX-15920

Components:
1. ANKS6 (Ankyrin repeat and SAM domain-containing protein 6, UniProt Q68DC2)
2. ANKS3 (Ankyrin repeat and SAM domain-containing protein 3, UniProt Q6ZW76)
3. NEK9 (Serine/threonine-protein kinase Nek9, UniProt Q8TD19)
4. NEK7 (Serine/threonine-protein kinase Nek7, UniProt Q8TDX7)
5. NEK6 (Serine/threonine-protein kinase Nek6, UniProt Q9HC98)
6. ZNF214 (Zinc finger protein 214, UniProt Q9UL59)

hu.MAP: huMAP3_11098.1
Evidence: machine learning method evidence used in automatic assertion (ECO:0008004)